Pathway: Carbon fixation pathways in prokaryotes - Streptomyces armeniacus
KEGG pathway sarm00720
Organism: Streptomyces armeniacus (Prokaryotes > Bacteria > Actinomycetota > Streptomyces)
Derived from the reference map by orthology, which does not show that the pathway is active here.
Class: Metabolism > Energy metabolism

## Phosphate acetyltransferase-acetate kinase pathway, acetyl-CoA => acetate (module M00579, complete in this genome)
(1) Acetyl-CoA <=> Acetyl phosphate. Acetyl-CoA + Orthophosphate <=> CoA + Acetyl phosphate (R00230, EC 2.3.1.8). Catalysed by phosphate acetyltransferase: DVA86_17045.
(2) Acetyl phosphate <=> Acetate. ATP + Acetate <=> ADP + Acetyl phosphate (R00315, EC 2.7.2.1). Catalysed by acetate kinase: DVA86_25430.

## Reductive citrate cycle (Arnon-Buchanan cycle) (module M00173, partly present)
(1) Acetyl-CoA => Pyruvate. 2 Reduced ferredoxin + Acetyl-CoA + CO2 + 2 H+ <=> 2 Oxidized ferredoxin + Pyruvate + CoA (R01196, EC 1.2.7.11). Catalysed by 2-oxoglutarate/2-oxoacid ferredoxin oxidoreductase subunit alpha: DVA86_31750; 2-oxoglutarate/2-oxoacid ferredoxin oxidoreductase subunit beta: DVA86_31755.
(2) Pyruvate => Phosphoenolpyruvate. ATP + Pyruvate + Orthophosphate <=> AMP + Phosphoenolpyruvate + Diphosphate (R00206, EC 2.7.9.1). Catalysed by pyruvate, orthophosphate dikinase: DVA86_19685.
(3) Phosphoenolpyruvate => Oxaloacetate. Orthophosphate + Oxaloacetate <=> H2O + Phosphoenolpyruvate + CO2 (R00345, EC 4.1.1.31). Catalysed by phosphoenolpyruvate carboxylase: DVA86_31995.
* Alternative to steps 2-3: Pyruvate => Oxaloacetate. ATP + Pyruvate + HCO3- <=> ADP + Orthophosphate + Oxaloacetate (R00344, EC 6.4.1.1). Catalysed by pyruvate carboxylase: DVA86_34195.
(4) Oxaloacetate => (S)-Malate. (S)-Malate + NAD+ <=> Oxaloacetate + NADH + H+ (R00342, EC 1.1.1.37). Catalysed by malate dehydrogenase: DVA86_09970.
(5) (S)-Malate <=> Fumarate. (S)-Malate <=> Fumarate + H2O (R01082, EC 4.2.1.2). Catalysed by fumarate hydratase, class I: DVA86_16220; fumarate hydratase, class II: DVA86_16225.
(6) Fumarate <=> Succinate. Quinone + Succinate <=> Hydroquinone + Fumarate (R02164, EC 1.3.5.1). Catalysed by succinate dehydrogenase flavoprotein subunit: DVA86_09850, DVA86_16050, DVA86_28595; succinate dehydrogenase iron-sulfur subunit: DVA86_09855, DVA86_16055, DVA86_28590; succinate dehydrogenase cytochrome b subunit: sdhC (DVA86_09840), DVA86_28600; succinate dehydrogenase membrane anchor subunit: DVA86_09845.
(7) Succinate => Succinyl-CoA. ATP + Succinate + CoA <=> ADP + Orthophosphate + Succinyl-CoA (R00405, EC 6.2.1.5). Catalysed by succinyl-CoA synthetase alpha subunit: DVA86_02180, DVA86_10025; succinyl-CoA synthetase beta subunit: DVA86_02185, DVA86_10030.
(8) Succinyl-CoA => 2-Oxoglutarate. 2 Reduced ferredoxin + Succinyl-CoA + CO2 + 2 H+ <=> 2 Oxidized ferredoxin + 2-Oxoglutarate + CoA (R01197, EC 1.2.7.11, 1.2.7.3). Catalysed by 2-oxoglutarate/2-oxoacid ferredoxin oxidoreductase subunit alpha: DVA86_31750; 2-oxoglutarate/2-oxoacid ferredoxin oxidoreductase subunit beta: DVA86_31755.
(9) 2-Oxoglutarate => Isocitrate. Isocitrate + NADP+ <=> 2-Oxoglutarate + CO2 + NADPH + H+ (R00267, EC 1.1.1.42). Catalysed by isocitrate dehydrogenase: DVA86_01315.
(10) Isocitrate => cis-Aconitate. Isocitrate <=> cis-Aconitate + H2O (R01900, EC 4.2.1.3). Catalysed by aconitate hydratase A / 2-methylisocitrate dehydratase: acnA (DVA86_09810).
(11) cis-Aconitate => Citrate. Citrate <=> cis-Aconitate + H2O (R01325, EC 4.2.1.3). Catalysed by aconitate hydratase A / 2-methylisocitrate dehydratase: acnA.
(12) Citrate => (3S)-Citryl-CoA. Reaction R01322. No gene is listed for this step.
(13) (3S)-Citryl-CoA => Oxaloacetate + Acetyl-CoA. Reaction R00354. No gene is listed for this step.

## Further reactions
* Acetyl-CoA => Malonyl-CoA. ATP + Acetyl-CoA + HCO3- <=> ADP + Orthophosphate + Malonyl-CoA (R00742, EC 6.4.1.2). Catalysed by acetyl-CoA carboxylase, biotin carboxylase subunit: DVA86_19255.
* (S)-Methylmalonyl-CoA => (R)-Methylmalonyl-CoA. (R)-Methylmalonyl-CoA <=> (S)-Methylmalonyl-CoA (R02765, EC 5.1.99.1). Catalysed by methylmalonyl-CoA/ethylmalonyl-CoA epimerase: DVA86_07185, mce (DVA86_20860).
* (R)-Methylmalonyl-CoA <=> Succinyl-CoA (R00833, EC 5.4.99.2). Catalysed by methylmalonyl-CoA mutase: DVA86_23125, DVA86_23130; methylmalonyl-CoA mutase, N-terminal domain: DVA86_07165, DVA86_14395; methylmalonyl-CoA mutase, C-terminal domain: DVA86_07170.
* Acetoacetyl-CoA => Acetyl-CoA. 2 Acetyl-CoA <=> CoA + Acetoacetyl-CoA (R00238, EC 2.3.1.9). Catalysed by acetyl-CoA C-acetyltransferase: DVA86_07840, DVA86_10785, DVA86_20865, DVA86_24220.
* 10-Formyltetrahydrofolate => 5,10-Methenyltetrahydrofolate. 5,10-Methenyltetrahydrofolate + H2O <=> 10-Formyltetrahydrofolate + H+ (R01655, EC 3.5.4.9). Catalysed by methylenetetrahydrofolate dehydrogenase (NADP+) / methenyltetrahydrofolate cyclohydrolase: DVA86_09985.
* 5,10-Methenyltetrahydrofolate => 5,10-Methylenetetrahydrofolate. 5,10-Methylenetetrahydrofolate + NADP+ <=> 5,10-Methenyltetrahydrofolate + NADPH (R01220, EC 1.5.1.5). Catalysed by methylenetetrahydrofolate dehydrogenase (NADP+) / methenyltetrahydrofolate cyclohydrolase: DVA86_09985.
* 5,10-Methylenetetrahydrofolate => 5-Methyltetrahydrofolate. 5-Methyltetrahydrofolate + NAD+ <=> 5,10-Methylenetetrahydrofolate + NADH + H+ (R07168, EC 1.5.1.54). Catalysed by methylenetetrahydrofolate reductase (NADH): metF (DVA86_08210).
* Acetate => Acetyl-CoA. ATP + Acetate + CoA <=> AMP + Diphosphate + Acetyl-CoA (R00235, EC 6.2.1.1). Catalysed by acetyl-CoA synthetase: DVA86_00095, acs (DVA86_14175), DVA86_30910.

## Modules complete in this genome
* Phosphate acetyltransferase-acetate kinase pathway, acetyl-CoA => acetate (M00579)
